Organism: Kaustia mangrovi. Proteins placed by automatic annotation (unreviewed entries).

Member: cytochrome-c oxidase (EC 7.1.1.9). Genes: ctaD (HW532_05125, A0A7S8C2H0), ccoN (HW532_08010, A0A7S8HEC2)
  4 Fe(II)-[cytochrome c] + O2 + 8 H(+)(in) = 4 Fe(III)-[cytochrome c] + 2 H2O + 4 H(+)(out) [RHEA:11436]
Other members. Genes: ccoP (HW532_07995, A0A7S8C3F9)

Pathway: oxidative phosphorylation (energy metabolism) in Kaustia mangrovi.
